1,6-anhydro-N-acetylmuramate degradation in Dolichospermum compactum NIES-806

Class: Amino-sugar metabolism. Proteins placed by automatic annotation (unreviewed entries).

Member: anhydro-N-acetylmuramic acid kinase (EC 2.7.1.170). Genes: anmK (NIES806_35820, A0A1Z4V7R3)
  1,6-anhydro-N-acetyl-beta-muramate + ATP + H2O = N-acetyl-D-muramate 6-phosphate + ADP + H(+) [RHEA:24952]
